A KEGG organism pathway
Organism: Herpailurus yagouaroundi (jaguarundi) (Eukaryotes > Animals > Mammals > Carnivora)
Projected from a reference pathway through KEGG orthologs, so not all of it need apply to this organism.

Interactions and regulation (reference wiring, genes placed by orthology):
- Key: -> activation, -| inhibition, => induced expression, =| repressed expression, --- binding, -+- dissociation, ..> indirect effect, -/- lost interaction, ... state change.
- INS -> IGF1R
- IGF1 -> IGF1R
- Progesterone is linked to PGR, AR and AURKA (relation type not given)
- AURKA -> CPEB4 group (CPEB4, CPEB3, CPEB2, CPEB1) (phosphorylation)
- PRKACA/PRKACB -| CDC25C (phosphorylation)
- CDC25C -> CDK1 (dephosphorylation)
- PLK1 -> CPEB4 group (phosphorylation)
- MOS -> MAP2K1 (phosphorylation)
- MOS -| PKMYT1 (phosphorylation)
- MAP2K1 -> MAPK3/MAPK1 (phosphorylation)
- MAPK3/MAPK1 -> RPS6KA2 group (RPS6KA2, RPS6KA1, RPS6KA6, RPS6KA3) (phosphorylation)
- RPS6KA2 group -> BUB1 (phosphorylation)
- RPS6KA2 group -| PKMYT1 (phosphorylation)
- PKMYT1 -| CDK1 (phosphorylation)
- BUB1 -> MAD2L1/MAD1L1/MAD2L2
- BUB1 ..> SGO1
- MAD2L1/MAD1L1/MAD2L2 -| ANAPC1 group (ANAPC1, ANAPC2, CDC27, ANAPC4, ANAPC5, CDC16, ANAPC7, CDC23, ANAPC10, ANAPC11, CDC26, ANAPC13, ANAPC15, ANAPC16, 121022444 [APC13]) (phosphorylation)
- SGO1 --- the complex of PPP2R5A group (PPP2R5A, PPP2R5B, PPP2R5D, PPP2R5E, PPP2R5C) + PPP2R1A group (PPP2R1A, PPP2R1B, PPP2CA, PPP2CB)
- the complex of PPP2R5A group + PPP2R1A group -> REC8
- the complex of SPDYC group (SPDYC, SPDYA, 121017430 [SPDY], 121044440 [SPDY]) + CDK1 -> CDC25C (phosphorylation)
- CDK2 -> CDC25C (phosphorylation)
- CALM2 group (CALM2, CALM3, CALML6, CALM1, CALML4, 121014870 [CALM], 121014873 [CALM]) -> PPP3CA group (PPP3CA, PPP3CB, PPP3CC, PPP3R1, PPP3R2); CAMK2B group (CAMK2B, CAMK2D, CAMK2G, CAMK2A)
- PPP3CA group -> the complex of ANAPC1 group + CDC20 (dephosphorylation)
- the complex of ANAPC1 group + CDC20 -| PTTG1/121031022 [PTTG]; CCNB1 (ubiquitination)
- PTTG1/121031022 [PTTG] -| ESPL1
- ESPL1 -| REC8
- CAMK2B group -| FBXO43; CDC25C (phosphorylation)
- FBXO43 -| CDC20
- the complex of RBX1/CUL1/SKP1 + FBXW11/BTRC -| FBXO5
- FBXO5 -| CDC20
- YWHAB group (YWHAB, YWHAZ, YWHAQ, YWHAE, YWHAG, YWHAH, 121009985 [YWHAB_Q_Z], 121032915 [YWHAB_Q_Z], 121034676 [YWHAE]) -+- CDC25C
- MAPK11 group (MAPK11, MAPK14, MAPK13, MAPK12) -> CDC25C (phosphorylation)
- PPP1CC/PPP1CA/PPP1CB -> CDC25C (dephosphorylation)
- the complex of RBX1/CUL1/SKP1 + FBXW11/BTRC -| FBXO43
- the complex of CCNE1/CCNE2 + CDK2 -| ANAPC1 group (phosphorylation)
- PPP2R1A group -> FBXO43 (dephosphorylation)
- PLK1 -| FBXO43 (phosphorylation)
- the complex of RBX1/CUL1/SKP1 + FBXW11/BTRC -| FBXO43
- the complex of ANAPC1 group + CDC20 -| CCNB2 (ubiquitination)
- the complex of CDK1 + CCNB2 -> SLK; CDC25C; CPEB4 group (phosphorylation)
- SLK -> PLK1 (phosphorylation)
- PLK1 -> CDC25C (phosphorylation)
- the complex of ANAPC1 group + CDC20 -| CCNB2; PTTG1/121031022 [PTTG] (ubiquitination)
- the complex of CCNB1 + CDK1 -| FBXO43 (phosphorylation)

Genes:
- 121009985: LOW QUALITY PROTEIN: 14-3-3 protein zeta/delta-like [K16197]
- PTTG1 (121010327): securin isoform X1 [K06635]
- PPP1CC (121010340): serine/threonine-protein phosphatase PP1-gamma catalytic subunit [K06269; EC 3.1.3.16]
- ANAPC5 (121010453): anaphase-promoting complex subunit 5 isoform X1 [K03352]
- ANAPC7 (121010456): anaphase-promoting complex subunit 7 [K03354]
- SKP1 (121010703): S-phase kinase-associated protein 1 [K03094]
- PPP2CA (121010704): serine/threonine-protein phosphatase 2A catalytic subunit alpha isoform [K04382; EC 3.1.3.16]
- CDC23 (121010758): cell division cycle protein 23 homolog [K03355]
- CDC25C (121010761): M-phase inducer phosphatase 3 isoform X1 [K05867; EC 3.1.3.48]
- FBXW11 (121010989): F-box/WD repeat-containing protein 11 isoform X1 [K03362]
- CPEB4 (121011208): cytoplasmic polyadenylation element-binding protein 4 isoform X1 [K02602]
- CCNE1 (121011326): G1/S-specific cyclin-E1 [K06626]
- PPP2R5A (121011754): serine/threonine-protein phosphatase 2A 56 kDa regulatory subunit alpha isoform [K11584]
- YWHAB (121012144): 14-3-3 protein beta/alpha [K16197]
- RPS6KA2 (121013195): ribosomal protein S6 kinase alpha-2 isoform X1 [K04373; EC 2.7.11.1]
- FBXO5 (121013293): F-box only protein 5 isoform X1 [K10292]
- PRKACA (121014090): LOW QUALITY PROTEIN: cAMP-dependent protein kinase catalytic subunit alpha [K04345; EC 2.7.11.11]
- 121014870: calmodulin-like protein 3 [K02183]
- 121014873: calmodulin-like [K02183]
- CCNB1 (121014916): G2/mitotic-specific cyclin-B1 [K05868]
- CALM2 (121016318): calmodulin-2 [K02183]
- CAMK2B (121016945): calcium/calmodulin-dependent protein kinase type II subunit beta isoform X1 [K04515; EC 2.7.11.17]
- ADCY1 (121016977): adenylate cyclase type 1 [K08041; EC 4.6.1.1]
- YWHAE (121017295): 14-3-3 protein epsilon isoform X1 [K06630]
- 121017430: speedy [K08694]
- MAD1L1 (121017491): mitotic spindle assembly checkpoint protein MAD1 isoform X1 [K06679]
- STAG3 (121017607): cohesin subunit SA-3 isoform X1 [K13055]
- YWHAG (121017700): 14-3-3 protein gamma [K16198]
- ANAPC11 (121018073): anaphase-promoting complex subunit 11 [K03358]
- CALM3 (121018659): calmodulin-3 isoform X1 [K02183]
- PPP2R1A (121018940): serine/threonine-protein phosphatase 2A 65 kDa regulatory subunit A alpha isoform [K03456]
- PPP3R1 (121019078): calcineurin subunit B type 1 isoform X1 [K06268]
- CALML6 (121019338): calmodulin-like protein 6 [K02183]
- PLK1 (121019375): serine/threonine-protein kinase PLK1 [K06631; EC 2.7.11.21]
- ADCY9 (121019600): adenylate cyclase type 9 [K08049; EC 4.6.1.1]
- PKMYT1 (121019645): membrane-associated tyrosine- and threonine-specific cdc2-inhibitory kinase isoform X1 [K06633; EC 2.7.11.1]
- AURKA (121019881): aurora kinase A [K11481; EC 2.7.11.1]
- CDC27 (121020149): cell division cycle protein 27 homolog isoform X1 [K03350]
- ANAPC2 (121020237): anaphase-promoting complex subunit 2 [K03349]
- MAD2L2 (121021139): mitotic spindle assembly checkpoint protein MAD2B [K13728]
- MAPK3 (121022226): mitogen-activated protein kinase 3 [K04371; EC 2.7.11.24]
- 121022444: anaphase-promoting complex subunit 13 [K12456]
- YWHAH (121022654): 14-3-3 protein eta [K16198]
- MAPK1 (121023018): mitogen-activated protein kinase 1 [K04371; EC 2.7.11.24]
- PPP1CA (121023688): serine/threonine-protein phosphatase PP1-alpha catalytic subunit [K06269; EC 3.1.3.16]
- SPDYC (121023736): speedy protein C [K08694]
- RPS6KA1 (121023802): ribosomal protein S6 kinase alpha-1 isoform X1 [K04373; EC 2.7.11.1]
- PPP2R5B (121023815): serine/threonine-protein phosphatase 2A 56 kDa regulatory subunit beta isoform isoform X1 [K11584]
- INS (121023965): insulin [K04526]
- AR (121024746): androgen receptor isoform X1 [K08557]
- SMC1A (121024804): structural maintenance of chromosomes protein 1A isoform X1 [K06636]
- MAPK11 (121024845): mitogen-activated protein kinase 11 [K04441; EC 2.7.11.24]
- RPS6KA6 (121025328): ribosomal protein S6 kinase alpha-6 [K04373; EC 2.7.11.1]
- RPS6KA3 (121025636): ribosomal protein S6 kinase alpha-3 isoform X1 [K04373; EC 2.7.11.1]
- CDC20 (121026987): cell division cycle protein 20 homolog isoform X1 [K03363]
- PRKACB (121027378): cAMP-dependent protein kinase catalytic subunit beta isoform X1 [K04345; EC 2.7.11.11]
- CUL1 (121028153): cullin-1 isoform X1 [K03347]
- ANAPC10 (121029057): anaphase-promoting complex subunit 10 isoform X1 [K03357]
- ITPR3 (121029298): inositol 1,4,5-trisphosphate receptor type 3 isoform X1 [K04960]
- MAPK14 (121029354): mitogen-activated protein kinase 14 isoform X1 [K04441; EC 2.7.11.24]
- MAPK13 (121029356): mitogen-activated protein kinase 13 isoform X1 [K04441; EC 2.7.11.24]
- PPP2R5D (121029472): serine/threonine-protein phosphatase 2A 56 kDa regulatory subunit delta isoform [K11584]
- MAD2L1 (121030414): mitotic spindle assembly checkpoint protein MAD2A [K02537]
- CAMK2D (121030635): calcium/calmodulin-dependent protein kinase type II subunit delta isoform X1 [K04515; EC 2.7.11.17]
- 121031022: securin [K06635]
- REC8 (121031560): meiotic recombination protein REC8 homolog isoform X1 [K13054]
- ADCY4 (121031569): adenylate cyclase type 4 isoform X1 [K08044; EC 4.6.1.1]
- PPP2R5E (121031882): serine/threonine-protein phosphatase 2A 56 kDa regulatory subunit epsilon isoform isoform X1 [K11584]
- PPP3CA (121031929): serine/threonine-protein phosphatase 2B catalytic subunit alpha isoform isoform X1 [K04348; EC 3.1.3.16]
- CALM1 (121032181): calmodulin-1 [K02183]
- PPP2R5C (121032300): serine/threonine-protein phosphatase 2A 56 kDa regulatory subunit gamma isoform isoform X1 [K11584]
- 121032915: LOW QUALITY PROTEIN: 14-3-3 protein zeta/delta-like [K16197]
- SGO1 (121033612): shugoshin 1 [K11580]
- ANAPC13 (121033704): anaphase-promoting complex subunit 13 [K12456]
- 121034676: 14-3-3 protein epsilon-like [K06630]
- PPP3R2 (121034769): calcineurin subunit B type 2 [K06268]
- CDC26 (121034857): anaphase-promoting complex subunit CDC26 isoform X1 [K03359]
- PPP2R1B (121035373): serine/threonine-protein phosphatase 2A 65 kDa regulatory subunit A beta isoform isoform X1 [K03456]
- ADCY5 (121036524): adenylate cyclase type 5 [K08045; EC 4.6.1.1]
- CDK1 (121036668): cyclin-dependent kinase 1 [K02087; EC 2.7.11.22, 2.7.11.23]
- ANAPC16 (121036766): anaphase-promoting complex subunit 16 [K25229]
- PPP3CB (121036791): serine/threonine-protein phosphatase 2B catalytic subunit beta isoform isoform X1 [K04348; EC 3.1.3.16]
- CAMK2G (121036802): calcium/calmodulin-dependent protein kinase type II subunit gamma isoform X1 [K04515; EC 2.7.11.17]
- CPEB3 (121036992): cytoplasmic polyadenylation element-binding protein 3 isoform X1 [K02602]
- BTRC (121037135): F-box/WD repeat-containing protein 1A isoform X1 [K03362]
- SLK (121037195): STE20-like serine/threonine-protein kinase isoform X1 [K08836; EC 2.7.11.1]
- SMC3 (121037218): structural maintenance of chromosomes protein 3 isoform X1 [K06669]
- ANAPC4 (121037338): anaphase-promoting complex subunit 4 isoform X1 [K03351]
- CDC16 (121037660): cell division cycle protein 16 homolog isoform X1 [K03353]
- CPEB2 (121038217): cytoplasmic polyadenylation element-binding protein 2 isoform X1 [K02602]
- MOS (121038348): proto-oncogene serine/threonine-protein kinase mos [K04367; EC 2.7.11.1]
- ESPL1 (121038492): separin isoform X1 [K02365; EC 3.4.22.49]
- ADCY6 (121038647): adenylate cyclase type 6 isoform X1 [K08046; EC 4.6.1.1]
- ITPR2 (121038795): inositol 1,4,5-trisphosphate receptor type 2 isoform X1 [K04959]
- PLCZ1 (121038860): 1-phosphatidylinositol 4,5-bisphosphate phosphodiesterase zeta-1 isoform X1 [K05861; EC 3.1.4.11]
- ANAPC15 (121039226): anaphase-promoting complex subunit 15 isoform X1 [K25228]
- PGR (121039469): progesterone receptor isoform X1 [K08556]
- PPP2CB (121039795): serine/threonine-protein phosphatase 2A catalytic subunit beta isoform [K04382; EC 3.1.3.16]
- PPP3CC (121039877): serine/threonine-protein phosphatase 2B catalytic subunit gamma isoform isoform X1 [K04348; EC 3.1.3.16]
- MAPK12 (121040120): mitogen-activated protein kinase 12 [K04441; EC 2.7.11.24]
- SMC1B (121040181): structural maintenance of chromosomes protein 1B isoform X1 [K06636]
- RBX1 (121040293): E3 ubiquitin-protein ligase RBX1 [K03868; EC 2.3.2.32]
- IGF1 (121040524): insulin-like growth factor I isoform X1 [K05459]
- CDK2 (121040954): cyclin-dependent kinase 2 isoform X1 [K02206; EC 2.7.11.22]
- ITPR1 (121041326): inositol 1,4,5-trisphosphate receptor type 1 isoform X1 [K04958]
- CCNB2 (121041777): G2/mitotic-specific cyclin-B2 isoform X1 [K21770]
- MAP2K1 (121041863): dual specificity mitogen-activated protein kinase kinase 1 isoform X1 [K04368; EC 2.7.12.2]
- CALML4 (121041895): LOW QUALITY PROTEIN: calmodulin-like protein 4 [K02183]
- CPEB1 (121042331): cytoplasmic polyadenylation element-binding protein 1 isoform X1 [K02602]
- ADCY2 (121042416): adenylate cyclase type 2 isoform X1 [K08042; EC 4.6.1.1]
- IGF1R (121042474): insulin-like growth factor 1 receptor isoform X1 [K05087; EC 2.7.10.1]
- CCNE2 (121042720): G1/S-specific cyclin-E2 isoform X1 [K06626]
- YWHAZ (121042783): 14-3-3 protein zeta/delta [K16197]
- ADCY8 (121042990): adenylate cyclase type 8 isoform X1 [K08048; EC 4.6.1.1]
- FBXO43 (121043254): LOW QUALITY PROTEIN: F-box only protein 43 [K10318]
- YWHAQ (121044073): 14-3-3 protein theta [K16197]
- ADCY3 (121044199): adenylate cyclase type 3 isoform X1 [K08043; EC 4.6.1.1]
- PPP1CB (121044291): serine/threonine-protein phosphatase PP1-beta catalytic subunit [K06269; EC 3.1.3.16]
- SPDYA (121044293): speedy protein A isoform X1 [K08694]
- BUB1 (121044432): mitotic checkpoint serine/threonine-protein kinase BUB1 [K02178; EC 2.7.11.1]
- 121044440: speedy [K08694]
- ANAPC1 (121044441): anaphase-promoting complex subunit 1 isoform X1 [K03348]
- CAMK2A (121045049): calcium/calmodulin-dependent protein kinase type II subunit alpha isoform X1 [K04515; EC 2.7.11.17]
- ADCY7 (121045271): adenylate cyclase type 7 isoform X1 [K08047; EC 4.6.1.1]

Compounds on the reference map, across all species:
Calcium cation; Progesterone; 3',5'-Cyclic AMP; D-myo-Inositol 1,4,5-trisphosphate

Name of this pathway: Oocyte meiosis - Herpailurus yagouaroundi (jaguarundi)
KEGG pathway pyu04114
Class: Cellular Processes > Cell growth and death

During meiosis, a single round of DNA replication is followed by two rounds of chromosome segregation, called meiosis I and meiosis II. At meiosis I, homologous chromosomes recombine and then segregate to opposite poles, while the sister chromatids segregate from each other at meoisis II. In vertebrates, immature oocytes are arrested at the PI (prophase of meiosis I). The resumption of meiosis is stimulated by progesterone, which carries the oocyte through two consecutive M-phases (MI and MII) to a second arrest at MII. The key activity driving meiotic progression is the MPF (maturation-promoting factor), a heterodimer of CDC2 (cell division cycle 2 kinase) and cyclin B. In PI-arrested oocytes, MPF is initially inactive and is activated by the dual-specificity CDC25C phosphatase as the result of new synthesis of Mos induced by progesterone. MPF activation mediates the transition from the PI arrest to MI. The subsequent decrease in MPF levels, required to exit from MI into interkinesis, is induced by a negative feedback loop, where CDC2 brings about the activation of the APC (anaphase-promoting complex), which mediates destruction of cyclin B. Re-activation of MPF for MII requires re-accumulation of high levels of cyclin B as well as the inactivation of the APC by newly synthesized Emi2 and other components of the CSF (cytostatic factor), such as cyclin E or high levels of Mos. CSF antagonizes the ubiquitin ligase activity of the APC, preventing cyclin B destruction and meiotic exit until fertilization occurs. Fertilization triggers a transient increase in cytosolic free Ca2+, which leads to CSF inactivation and cyclin B destruction through the APC. Then eggs are released from MII into the first embryonic cell cycle.

Related pathways:
- MAPK signaling pathway; Ubiquitin mediated proteolysis; Progesterone-mediated oocyte maturation
